Cholinergic synapse - Macaca mulatta (rhesus monkey)
KEGG pathway mcc04725
Organism: Macaca mulatta (rhesus monkey) (Eukaryotes > Animals > Mammals > Primates)
The steps and any description are KEGG's general ones. This genome's genes are matched to them by orthology.
Class: Organismal Systems > Nervous system

Acetylcholine (ACh) is a neurotransmitter widely distributed in the central (and also peripheral, autonomic and enteric) nervous system (CNS). In the CNS, ACh facilitates many functions, such as learning, memory, attention and motor control. When released in the synaptic cleft, ACh binds to two distinct types of receptors: Ionotropic nicotinic acetylcholine receptors (nAChR) and metabotropic muscarinic acetylcholine receptors (mAChRs). The activation of nAChR by ACh leads to the rapid influx of Na+ and Ca2+ and subsequent cellular depolarization. Activation of mAChRs is relatively slow (milliseconds to seconds) and, depending on the subtypes present (M1-M5), they directly alter cellular homeostasis of phospholipase C, inositol trisphosphate, cAMP, and free calcium. In the cleft, ACh may also be hydrolyzed by acetylcholinesterase (AChE) into choline and acetate. The choline derived from ACh hydrolysis is recovered by a presynaptic high-affinity choline transporter (CHT).

Interactions and regulation (reference wiring, genes placed by orthology):
Calcium cation activates PRKCA/PRKCB/PRKCG.
Acetylcholine activates CHRM2, CHRM4, CHRNA7, CHRM1/CHRM3/CHRM5, CHRM5, CHRM3, CHRM1 and CHRNA7 group (CHRNA7, CHRNA4, CHRNB2, CHRNA3, CHRNB4, CHRNA6).
CHRM2 activates GNAI3 group (GNAI3, GNAI2, GNAI1, GNAO1, GNB1, GNB2, GNB3, GNB4, GNB5, GNG2, GNG3, GNG4, GNG5, GNG7, GNG8, GNG10, GNG11, GNG12, GNG14, GNG13, GNGT1, GNGT2, 703336 [GNG5]).
GNAI3 group inhibits CACNA1A/CACNA1B.
CHRM4 activates GNAI3 group.
CHRM1 activates GNAQ/GNA11.
GNAQ/GNA11 activates PLCB2 group (PLCB2, PLCB3, PLCB1, PLCB4).
PLCB2 group activates D-myo-Inositol 1,4,5-trisphosphate and Diacylglycerol.
Diacylglycerol activates PRKCA/PRKCB/PRKCG.
D-myo-Inositol 1,4,5-trisphosphate activates ITPR1/ITPR2/ITPR3.
CHRM3 activates GNAQ/GNA11.
CHRM5 activates GNAQ/GNA11.
GNAI3 group activates KCNJ3/KCNJ6 and PIK3CG/PIK3R6/PIK3R5.
GNAI3 group inhibits ADCY1 group (ADCY1, ADCY2, ADCY3, ADCY4, ADCY5, ADCY6, ADCY7, ADCY8, ADCY9).
PIK3CG/PIK3R6/PIK3R5 indirectly activates HRAS/KRAS/NRAS.
HRAS/KRAS/NRAS indirectly activates MAP2K1.
MAP2K1 activates MAPK1/MAPK3 by phosphorylation.
MAPK1/MAPK3 activates FOS.
ADCY1 group activates 3',5'-Cyclic AMP.
3',5'-Cyclic AMP activates PRKACG/PRKACB/PRKACA.
PRKACG/PRKACB/PRKACA activates Sodium cation/Calcium cation.
PRKACG/PRKACB/PRKACA activates ADCY1 group.
PRKACG/PRKACB/PRKACA indirectly activates MAPK1/MAPK3.
Sodium cation/Calcium cation activates CAMK2D group (CAMK2D, CAMK2G, CAMK2B, CAMK2A, CAMK4) and FYN.
FYN activates PIK3CA group (PIK3CA, PIK3CD, PIK3CB, PIK3R1, PIK3R3, PIK3R2).
PIK3CA group activates AKT1/AKT2/AKT3 by phosphorylation.
AKT1/AKT2/AKT3 activates BCL2.
CAMK2D group indirectly activates MAPK1/MAPK3.
MAPK1/MAPK3 indirectly activates CREB1 group (CREB1, ATF4, CREB3, CREB3L1, CREB3L2, CREB3L4, CREB3L3, CREB5).
CHRNA7 group activates JAK2.
JAK2 activates PIK3CA group.

Genes:
GNG3 (100169972): guanine nucleotide-binding protein G(I)/G(S)/G(O) subunit gamma-3 [K04540]
GNG12 (100424606): guanine nucleotide-binding protein G(I)/G(S)/G(O) subunit gamma-12 [K04347]
KCNQ4 (100426025): potassium voltage-gated channel subfamily KQT member 4 [K04929]
CHRNB4 (106996685): neuronal acetylcholine receptor subunit beta-4 [K04815]
CHRNA4 (114670571): LOW QUALITY PROTEIN: neuronal acetylcholine receptor subunit alpha-4 [K04806]
GNG14 (114673968): putative guanine nucleotide-binding protein G(I)/G(S)/G(O) subunit gamma-14 [K04347]
GNG8 (114673987): guanine nucleotide-binding protein G(I)/G(S)/G(O) subunit gamma-8 isoform X1 [K04544]
KCNJ2 (574189): inward rectifier potassium channel 2 [K04996]
CHRM4 (574195): muscarinic acetylcholine receptor M4 [K04132]
FYN (574214): tyrosine-protein kinase Fyn isoform X1 [K05703; EC 2.7.10.2]
CHRNA7 (574230): neuronal acetylcholine receptor subunit alpha-7 precursor [K04809]
CHRM5 (574330): muscarinic acetylcholine receptor M5 [K04133]
CHRM1 (574362): muscarinic acetylcholine receptor M1 [K04129]
GNAO1 (574394): guanine nucleotide-binding protein G(o) subunit alpha [K04534]
ADCY3 (693523): adenylate cyclase type 3 [K08043; EC 4.6.1.1]
KCNJ6 (693675): G protein-activated inward rectifier potassium channel 2 isoform X1 [K05000]
CACNA1D (693924): voltage-dependent L-type calcium channel subunit alpha-1D isoform X1 [K04851]
JAK2 (694184): tyrosine-protein kinase JAK2 [K04447; EC 2.7.10.2]
ADCY7 (694730): adenylate cyclase type 7 [K08047; EC 4.6.1.1]
ADCY2 (695328): adenylate cyclase type 2 [K08042; EC 4.6.1.1]
GNB5 (695441): guanine nucleotide-binding protein subunit beta-5 isoform X1 [K04539]
ADCY8 (695792): adenylate cyclase type 8 isoform X1 [K08048; EC 4.6.1.1]
CREB3 (696350): cyclic AMP-responsive element-binding protein 3 [K09048]
KCNJ3 (696473): G protein-activated inward rectifier potassium channel 1 [K04997]
ADCY1 (697230): adenylate cyclase type 1 isoform X1 [K08041; EC 4.6.1.1]
CREB5 (697718): cyclic AMP-responsive element-binding protein 5 isoform X1 [K09047]
AKT1 (697747): RAC-alpha serine/threonine-protein kinase [K04456; EC 2.7.11.1]
MAPK1 (698569): mitogen-activated protein kinase 1 [K04371; EC 2.7.11.24]
HRAS (698830): GTPase HRas [K02833]
GNGT2 (698840): guanine nucleotide-binding protein G(I)/G(S)/G(O) subunit gamma-T2 [K04549]
PIK3CG (698857): phosphatidylinositol 4,5-bisphosphate 3-kinase catalytic subunit gamma isoform [K21289; EC 2.7.1.153]
PIK3R1 (698996): phosphatidylinositol 3-kinase regulatory subunit alpha [K02649]
GNAI3 (699310): guanine nucleotide-binding protein G(k) subunit alpha [K04630]
AKT2 (700591): RAC-beta serine/threonine-protein kinase [K04456; EC 2.7.11.1]
GNG11 (700606): guanine nucleotide-binding protein G(I)/G(S)/G(O) subunit gamma-11 [K04546]
PRKACG (700652): cAMP-dependent protein kinase catalytic subunit gamma [K04345; EC 2.7.11.11]
GNGT1 (700724): guanine nucleotide-binding protein G(T) subunit gamma-T1 [K04548]
KCNQ3 (700785): potassium voltage-gated channel subfamily KQT member 3 [K04928]
PRKCB (701195): protein kinase C beta type [K19662; EC 2.7.11.13]
PLCB2 (701951): 1-phosphatidylinositol 4,5-bisphosphate phosphodiesterase beta-2 [K05858; EC 3.1.4.11]
FOS (702077): proto-oncogene c-Fos [K04379]
CAMK2D (702504): calcium/calmodulin-dependent protein kinase type II subunit delta isoform X2 [K04515; EC 2.7.11.17]
703336: guanine nucleotide-binding protein G(I)/G(S)/G(O) subunit gamma-5 [K04542]
GNB1 (703399): guanine nucleotide-binding protein G(I)/G(S)/G(T) subunit beta-1 [K04536]
ITPR1 (703669): inositol 1,4,5-trisphosphate receptor type 1 isoform X1 [K04958]
GNAI2 (703780): guanine nucleotide-binding protein G(i) subunit alpha-2 [K04630]
ATF4 (703965): cyclic AMP-dependent transcription factor ATF-4 [K04374]
KCNJ12 (705326): ATP-sensitive inward rectifier potassium channel 12 [K05005]
GNAQ (705680): guanine nucleotide-binding protein G(q) subunit alpha [K04634]
CHRNA6 (705725): neuronal acetylcholine receptor subunit alpha-6 isoform X1 [K04808]
CAMK2G (705980): calcium/calmodulin-dependent protein kinase type II subunit gamma [K04515; EC 2.7.11.17]
ADCY9 (706789): adenylate cyclase type 9 isoform X1 [K08049; EC 4.6.1.1]
CAMK2B (706977): calcium/calmodulin-dependent protein kinase type II subunit beta isoform X11 [K04515; EC 2.7.11.17]
PIK3R3 (707310): phosphatidylinositol 3-kinase regulatory subunit gamma [K02649]
BCL2 (707407): apoptosis regulator Bcl-2 [K02161]
KRAS (707977): GTPase KRas [K07827]
ADCY6 (707978): adenylate cyclase type 6 isoform X1 [K08046; EC 4.6.1.1]
GNG10 (708193): guanine nucleotide-binding protein G(I)/G(S)/G(O) subunit gamma-10 [K04545]
CACNA1S (708706): voltage-dependent L-type calcium channel subunit alpha-1S [K04857]
ITPR2 (708714): inositol 1,4,5-trisphosphate receptor type 2 isoform X1 [K04959]
CREB1 (708717): cyclic AMP-responsive element-binding protein 1 [K05870]
CHRM3 (708901): muscarinic acetylcholine receptor M3 [K04131]
MAPK3 (708938): mitogen-activated protein kinase 3 isoform X1 [K04371; EC 2.7.11.24]
GNAI1 (708940): guanine nucleotide-binding protein G(i) subunit alpha-1 isoform X1 [K04630]
NRAS (709089): GTPase NRas [K07828]
GNB4 (709489): guanine nucleotide-binding protein subunit beta-4 [K04538]
PRKACB (709728): cAMP-dependent protein kinase catalytic subunit beta [K04345; EC 2.7.11.11]
PIK3CA (709959): phosphatidylinositol 4,5-bisphosphate 3-kinase catalytic subunit alpha isoform [K00922; EC 2.7.1.153]
CHAT (709977): choline O-acetyltransferase isoform X1 [K00623; EC 2.3.1.6]
GNG2 (710000): guanine nucleotide-binding protein G(I)/G(S)/G(O) subunit gamma-2 [K07826]
SLC18A3 (710053): vesicular acetylcholine transporter [K14636]
MAP2K1 (710415): dual specificity mitogen-activated protein kinase kinase 1 [K04368; EC 2.7.12.2]
CAMK2A (710540): calcium/calmodulin-dependent protein kinase type II subunit alpha isoform X1 [K04515; EC 2.7.11.17]
GNG5 (710548): guanine nucleotide-binding protein G(I)/G(S)/G(O) subunit gamma-5 [K04542]
PIK3CD (710552): phosphatidylinositol 4,5-bisphosphate 3-kinase catalytic subunit delta isoform isoform X1 [K00922; EC 2.7.1.153]
GNG7 (711335): guanine nucleotide-binding protein G(I)/G(S)/G(O) subunit gamma-7 [K04543]
CAMK4 (712322): calcium/calmodulin-dependent protein kinase type IV isoform X1 [K05869; EC 2.7.11.17]
ACHE (713370): acetylcholinesterase precursor [K01049; EC 3.1.1.7]
CREB3L1 (713391): cyclic AMP-responsive element-binding protein 3-like protein 1 isoform X1 [K09048]
GNB3 (713913): guanine nucleotide-binding protein G(I)/G(S)/G(T) subunit beta-3 [K07825]
SLC5A7 (714093): high affinity choline transporter 1 [K14387]
ADCY4 (714684): adenylate cyclase type 4 isoform X1 [K08044; EC 4.6.1.1]
AKT3 (714717): RAC-gamma serine/threonine-protein kinase [K04456; EC 2.7.11.1]
CHRM2 (714780): muscarinic acetylcholine receptor M2 [K04130]
CREB3L2 (714981): cyclic AMP-responsive element-binding protein 3-like protein 2 [K09048]
KCNQ5 (715426): potassium voltage-gated channel subfamily KQT member 5 [K04930]
CACNA1F (715787): voltage-dependent L-type calcium channel subunit alpha-1F [K04853]
ADCY5 (715897): adenylate cyclase type 5 [K08045; EC 4.6.1.1]
CREB3L4 (715951): cyclic AMP-responsive element-binding protein 3-like protein 4 [K09048]
PIK3CB (716098): phosphatidylinositol 4,5-bisphosphate 3-kinase catalytic subunit beta isoform isoform X1 [K00922; EC 2.7.1.153]
CHRNA3 (716571): neuronal acetylcholine receptor subunit alpha-3 [K04805]
CHRNB2 (716830): neuronal acetylcholine receptor subunit beta-2 precursor [K04813]
PLCB3 (717764): 1-phosphatidylinositol 4,5-bisphosphate phosphodiesterase beta-3 [K05858; EC 3.1.4.11]
KCNJ14 (718011): ATP-sensitive inward rectifier potassium channel 14 [K05007]
ITPR3 (718040): inositol 1,4,5-trisphosphate receptor type 3 isoform X1 [K04960]
GNG4 (718223): guanine nucleotide-binding protein G(I)/G(S)/G(O) subunit gamma-4 [K04541]
CACNA1A (718291): voltage-dependent P/Q-type calcium channel subunit alpha-1A isoform X5 [K04344]
PLCB1 (718387): 1-phosphatidylinositol 4,5-bisphosphate phosphodiesterase beta-1 [K05858; EC 3.1.4.11]
PRKCA (718412): protein kinase C alpha type [K02677; EC 2.7.11.13]
PLCB4 (718418): 1-phosphatidylinositol 4,5-bisphosphate phosphodiesterase beta-4 isoform X3 [K05858; EC 3.1.4.11]
PRKACA (718632): cAMP-dependent protein kinase catalytic subunit alpha isoform X1 [K04345; EC 2.7.11.11]
GNB2 (719248): guanine nucleotide-binding protein G(I)/G(S)/G(T) subunit beta-2 [K04537]
PIK3R2 (719367): phosphatidylinositol 3-kinase regulatory subunit beta [K02649]
KCNQ2 (719614): potassium voltage-gated channel subfamily KQT member 2 isoform X2 [K04927]
CHRNA4 (719678): nicotinic acetylcholine receptor alpha-4 [K04806]
PRKCG (720263): protein kinase C gamma type [K19663; EC 2.7.11.13]
KCNJ4 (721015): inward rectifier potassium channel 4 [K04998]
KCNQ1 (721211): potassium voltage-gated channel subfamily KQT member 1 isoform X1 [K04926]
CACNA1B (721452): voltage-dependent N-type calcium channel subunit alpha-1B isoform X1 [K04849]
GNA11 (721649): guanine nucleotide-binding protein subunit alpha-11 [K04635]
CACNA1C (721721): voltage-dependent L-type calcium channel subunit alpha-1C isoform X13 [K04850]
CREB3L3 (721825): cyclic AMP-responsive element-binding protein 3-like protein 3 isoform X1 [K09048]
PIK3R6 (722023): phosphoinositide 3-kinase regulatory subunit 6 [K21290]
PIK3R5 (722027): phosphoinositide 3-kinase regulatory subunit 5 isoform X1 [K21290]
GNG13 (722398): guanine nucleotide-binding protein G(I)/G(S)/G(O) subunit gamma-13 [K04547]

Compounds on the reference map, across all species:
CoA; Acetyl-CoA; Acetate; Calcium cation; Choline; Diacylglycerol; Potassium cation; 3',5'-Cyclic AMP; D-myo-Inositol 1,4,5-trisphosphate; Sodium cation; Acetylcholine; 1-Phosphatidyl-D-myo-inositol 4,5-bisphosphate

Related pathways:
Glycerophospholipid metabolism; MAPK signaling pathway; Calcium signaling pathway; Synaptic vesicle cycle; Fat digestion and absorption

References:
Nestler EJ et al. Molecular neuropharmacology: A foundation for clinical neuroscience The McGraw-Hill Companies, Inc. (2001)
Nicholls JG et al. From neuron to brain, 4th ed. Sunderland, MA: Sinauer associates (2001)
Dajas-Bailador F and Wonnacott S. Nicotinic acetylcholine receptors and the regulation of neuronal signalling. Trends Pharmacol Sci 25:317-24 (2004) doi:10.1016/j.tips.2004.04.006
Resende RR and Adhikari A. Cholinergic receptor pathways involved in apoptosis, cell proliferation and neuronal differentiation. Cell Commun Signal 7:20 (2009) doi:10.1186/1478-811X-7-20
Origlia N et al. The role of cholinergic system in neuronal plasticity: focus on visual cortex and muscarinic receptors. Arch Ital Biol 146:165-88 (2008)
Oldenburg IA and Ding JB. Cholinergic modulation of synaptic integration and dendritic excitability in the striatum. Curr Opin Neurobiol 21:425-32 (2011) doi:10.1016/j.conb.2011.04.004
Lanzafame AA et al. Cellular signaling mechanisms for muscarinic acetylcholine receptors. Receptors Channels 9:241-60 (2003) doi:10.3109/10606820308263
Brown DA. Muscarinic acetylcholine receptors (mAChRs) in the nervous system: some functions and mechanisms. J Mol Neurosci 41:340-6 (2010) doi:10.1007/s12031-010-9377-2
Chang KT and Berg DK. Voltage-gated channels block nicotinic regulation of CREB phosphorylation and gene expression in neurons. Neuron 32:855-65 (2001) doi:10.1016/S0896-6273(01)00516-5
Soreq H and Seidman S. Acetylcholinesterase--new roles for an old actor. Nat Rev Neurosci 2:294-302 (2001) doi:10.1038/35067589
Sharma G and Vijayaraghavan S. Nicotinic receptor signaling in nonexcitable cells. J Neurobiol 53:524-34 (2002) doi:10.1002/neu.10114
Araque A et al. Synaptically released acetylcholine evokes Ca2+ elevations in astrocytes in hippocampal slices. J Neurosci 22:2443-50 (2002) doi:10.1523/JNEUROSCI.22-07-02443.2002
Lucas-Meunier E et al. Cholinergic modulation of the cortical neuronal network. Pflugers Arch 446:17-29 (2003) doi:10.1007/s00424-002-0999-2
Abreu-Villaca Y et al. Developmental aspects of the cholinergic system. Behav Brain Res 221:367-78 (2011) doi:10.1016/j.bbr.2009.12.049
